Tetrahydrofolate interconversion in Christiangramia aestuarii

Class: One-carbon metabolism. Proteins placed by automatic annotation (unreviewed entries).

Member: glycine hydroxymethyltransferase (EC 2.1.2.1). Genes: glyA (FLP08_01710, A0A7M3SXF1)
  (6R)-5,10-methylene-5,6,7,8-tetrahydrofolate + glycine + H2O = (6S)-5,6,7,8-tetrahydrofolate + L-serine [RHEA:15481]
Member: methylenetetrahydrofolate reductase (NADH) (EC 1.5.1.54); methylenetetrahydrofolate reductase [NAD(P)H] (EC 1.5.1.20). Genes: metF (FLP08_05265, A0A7K1LMD8)
  (6S)-5-methyl-5,6,7,8-tetrahydrofolate + NAD(+) = (6R)-5,10-methylene-5,6,7,8-tetrahydrofolate + NADH + H(+) [RHEA:19821]
Member: methylenetetrahydrofolate dehydrogenase (NADP(+)) (EC 1.5.1.5); methenyltetrahydrofolate cyclohydrolase (EC 3.5.4.9). Genes: folD (FLP08_03495, A0A7M3SYE5)
  (6R)-5,10-methylene-5,6,7,8-tetrahydrofolate + NADP(+) = (6R)-5,10-methenyltetrahydrofolate + NADPH [RHEA:22812]
  (6R)-5,10-methenyltetrahydrofolate + H2O = (6R)-10-formyltetrahydrofolate + H(+) [RHEA:23700]
